Fatty acids biosynthesis in Neokomagataea tanensis AH13 NBRC 106556

Genome GCF_006542335.1 (Alphaproteobacteria); 12 of 15 orthologous groups present.

- AccA, Acetyl-CoA carboxylase alpha subunit (COG0825; EC 6.4.1.2): D5366_RS05735 (WP_141493852.1, 327 aa)
  hydrogencarbonate + acetyl-CoA + ATP = malonyl-CoA + ADP + phosphate + H(+)
- AccB, Biotin carboxyl carrier protein (COG0511): D5366_RS06855 (WP_141492836.1, 150 aa), D5366_RS08490 (WP_141493105.1, 147 aa), D5366_RS08500 (WP_141493106.1, 125 aa), D5366_RS09955 (WP_141493456.1, 163 aa), D5366_RS09965 (WP_141493459.1, 151 aa), D5366_RS10665 (WP_141493623.1, 455 aa)
- AccC, Biotin carboxylase (COG0439; EC 6.3.4.14): D5366_RS06860 (WP_141492837.1, 450 aa), D5366_RS08495 (WP_141493916.1, 447 aa)
  N(6)-biotinyl-L-lysyl-[protein] + hydrogencarbonate + ATP = N(6)-carboxybiotinyl-L-lysyl-[protein] + ADP + phosphate + H(+)
- AccD, Acetyl-CoA carboxylase beta subunit (COG0777; EC 6.4.1.2): D5366_RS03520 (WP_141492315.1, 290 aa)
  hydrogencarbonate + acetyl-CoA + ATP = malonyl-CoA + ADP + phosphate + H(+)
- FabD, Malonyl CoA-acyl carrier protein transacylase (COG0331; EC 2.3.1.39): D5366_RS02160 (WP_141492100.1, 314 aa)
  holo-[ACP] + malonyl-CoA = malonyl-[ACP] + CoA
- FabH, 3-oxoacyl-[acyl-carrier-protein] synthase III (COG0332; EC 2.3.1.41;EC 2.3.1.180): D5366_RS00590 (WP_141491847.1, 323 aa)
  a fatty acyl-[ACP] + malonyl-[ACP] + H(+) = a 3-oxoacyl-[ACP] + holo-[ACP] + CO2; malonyl-[ACP] + acetyl-CoA + H(+) = 3-oxobutanoyl-[ACP] + CO2 + CoA
- FabG, 3-oxoacyl-[acyl-carrier-protein] reductase (COG1028; EC 1.1.1.100): D5366_RS02010 (WP_141492075.1, 248 aa), D5366_RS02155 (WP_141492099.1, 246 aa), D5366_RS02285 (WP_141492123.1, 266 aa), D5366_RS02935 (WP_141492230.1, 257 aa), D5366_RS08610 (WP_141493124.1, 286 aa), D5366_RS09230 (WP_141493232.1, 286 aa), D5366_RS11300 (WP_141493969.1, 292 aa)
  a (3R)-hydroxyacyl-[ACP] + NADP(+) = a 3-oxoacyl-[ACP] + NADPH + H(+)
- FabA, 3-hydroxymyristoyl/3-hydroxydecanoyl-[acyl carrier protein] dehydratase (COG0764; EC 4.2.1.59): D5366_RS05870 (WP_240775391.1, 136 aa)
  a (3R)-hydroxyacyl-[ACP] = a (2E)-enoyl-[ACP] + H2O
- FabI, Enoyl-[acyl-carrier-protein] reductase (COG0623; EC 1.3.1.9): D5366_RS09480 (WP_141493308.1, 286 aa)
  a 2,3-saturated acyl-[ACP] + NAD(+) = a (2E)-enoyl-[ACP] + NADH + H(+)
- FabB, 3-oxoacyl-[acyl-carrier-protein] synthase (COG0304; EC 2.3.1.41): D5366_RS02145 (WP_141492097.1, 427 aa)
  a fatty acyl-[ACP] + malonyl-[ACP] + H(+) = a 3-oxoacyl-[ACP] + holo-[ACP] + CO2
- CaiA, Acyl-CoA dehydrogenase (COG1960; EC 1.3.99.-): D5366_RS09865 (WP_141493428.1, 402 aa)
- AcpP, Acyl carrier protein (COG0236): D5366_RS02150 (WP_141492098.1, 79 aa), D5366_RS07330 (WP_141492917.1, 81 aa)
Not found in this genome: PaaJ (COG0183), FadB (COG1250), CaiD (COG1024)
